Pathway: Taurine and hypotaurine metabolism - Mucilaginibacter robiniae
KEGG pathway mrob00430
Organism: Mucilaginibacter robiniae (Prokaryotes > Bacteria > Bacteroidota > Mucilaginibacter)
Derived from the reference map by orthology, which does not show that the pathway is active here.
Class: Metabolism > Metabolism of other amino acids

[Phosphate acetyltransferase-acetate kinase pathway, acetyl-CoA => acetate (module M00579, complete in this genome)]
1. Acetyl-CoA <=> Acetyl phosphate. Acetyl-CoA + Orthophosphate <=> CoA + Acetyl phosphate (R00230, EC 2.3.1.8). Catalysed by phosphate acetyltransferase: pta (HH214_13520).
2. Acetyl phosphate <=> Acetate. ATP + Acetate <=> ADP + Acetyl phosphate (R00315, EC 2.7.2.1). Catalysed by acetate kinase: HH214_13515.

[Further reactions]
- Taurine => 5-L-Glutamyl-taurine. (5-L-Glutamyl)-peptide + Taurine <=> Peptide + 5-L-Glutamyl-taurine (R01687, EC 2.3.2.2). Catalysed by gamma-glutamyltranspeptidase / glutathione hydrolase: ggt (HH214_06480), HH214_13900.
- L-Alanine <=> Pyruvate. L-Alanine + NAD+ + H2O <=> Pyruvate + Ammonia + NADH + H+ (R00396, EC 1.4.1.1). Catalysed by alanine dehydrogenase: HH214_10035.

[Compounds on the reference map, across all species]
Pyruvate; Acetyl-CoA; L-Glutamate; 2-Oxoglutarate; Acetate; L-Alanine; Acetaldehyde; Sulfite; L-Cysteine; Acetyl phosphate; Taurine; L-Cysteate; Hypotaurine; Sulfoacetaldehyde; 3-Sulfino-L-alanine; Cysteamine; Taurocyamine; N-Phosphotaurocyamine; Taurocholate; 2-Hydroxyethanesulfonate; 5-L-Glutamyl-taurine; Aminoacetaldehyde; Sulfoacetate; Sulfoacetyl-CoA

[Modules complete in this genome]
- Phosphate acetyltransferase-acetate kinase pathway, acetyl-CoA => acetate (M00579)

[Related pathways]
- Cysteine and methionine metabolism; Cyanoamino acid metabolism; Glutathione metabolism; Pyruvate metabolism; Sulfur metabolism
